MapMan bin: RNA biosynthesis > RNA polymerase II-dependent transcription > transcription initiation > TFIIh basal transcription factor complex > core module > component RAD3/XPD
Species: Carica papaya
Database: MapMan bin assignment (PLAZA 5.0)
Identifier: 15.3.3.5.1.1
Parent bin: RNA biosynthesis > RNA polymerase II-dependent transcription > transcription initiation > TFIIh basal transcription factor complex > core module

Genes assigned to this bin (1):
- Cpa.g.sc52.27
